Pathway: Flavone and flavonol biosynthesis - Trifolium pratense (red clover)
KEGG pathway tpra00944
Organism: Trifolium pratense (red clover) (Eukaryotes > Plants > Eudicots > Pea family)
Projected from a reference pathway through KEGG orthologs, so not all of it need apply to this organism.
Class: Metabolism > Biosynthesis of other secondary metabolites

Flavones and flavonols (3-hydroxyflavones) are common flavonoids in the plant kingdom. They are synthesized as part of the flavonoid modification pathways in aglycone and glucoside forms.

## Reactions
Apigenin 7-O-[beta-D-apiosyl-(1->2)-beta-D-glucoside] => Malonylapiin. Malonyl-CoA + Apigenin 7-O-[beta-D-apiosyl-(1->2)-beta-D-glucoside] <=> CoA + Malonylapiin (R04618, EC 2.3.1.115). Catalysed by isoflavone 7-O-glucoside-6''-O-malonyltransferase: 123906996.
Apigenin => Luteolin. Apigenin + [Reduced NADPH---hemoprotein reductase] + Oxygen <=> Luteolin + [Oxidized NADPH---hemoprotein reductase] + H2O (R06537, EC 1.14.14.81, 1.14.14.82). Catalysed by flavonoid 3'-monooxygenase: 123884828, 123917490, 123917493; flavonoid 3',5'-hydroxylase: 123918174, 123919056, 123923518.
Luteolin => Chrysoeriol. S-Adenosyl-L-methionine + Luteolin <=> S-Adenosyl-L-homocysteine + Chrysoeriol (R03587, EC 2.1.1.42). Catalysed by caffeic acid 3-O-methyltransferase / acetylserotonin O-methyltransferase / flavone 3'-O-methyltransferase: 123889523, 123908912, 123909020, 123909021, 123913580, 123924507, 123924511.
Kaempferol => Quercetin. Kaempferol + [Reduced NADPH---hemoprotein reductase] + Oxygen <=> Quercetin + [Oxidized NADPH---hemoprotein reductase] + H2O (R06538, EC 1.14.14.81, 1.14.14.82). Catalysed by flavonoid 3'-monooxygenase: 123884828, 123917490, 123917493; flavonoid 3',5'-hydroxylase: 123918174, 123919056, 123923518.
Isoquercitrin => Rutin. Isoquercitrin + UDP-L-rhamnose <=> Rutin + UDP (R04900, EC 2.4.1.159). Catalysed by flavonol-3-O-glucoside L-rhamnosyltransferase: 123913265.
Isoquercitrin => Quercetin 3-O-beta-D-glucosyl-(1->2)-beta-D-glucoside. Isoquercitrin + UDP-glucose <=> Quercetin 3-O-beta-D-glucosyl-(1->2)-beta-D-glucoside + UDP (R06812, EC 2.4.1.239). Catalysed by flavonol-3-O-glucoside/galactoside glucosyltransferase: 123897843, 123897844, 123897846, 123897847, 123897849, 123899016, 123899762, 123906444, 123908678, 123915138.
Quercetin => Myricetin. Quercetin + [Reduced NADPH---hemoprotein reductase] + Oxygen <=> Myricetin + [Oxidized NADPH---hemoprotein reductase] + H2O (R10258, EC 1.14.14.81). Catalysed by flavonoid 3',5'-hydroxylase: 123918174, 123919056, 123923518.
Kaempferol 3-O-glucoside => Kaempferol 3-O-beta-D-glucosyl-(1->2)-beta-D-glucoside. Kaempferol 3-O-glucoside + UDP-glucose <=> Kaempferol 3-O-beta-D-glucosyl-(1->2)-beta-D-glucoside + UDP (R06804, EC 2.4.1.239). Catalysed by flavonol-3-O-glucoside/galactoside glucosyltransferase: 123897843, 123897844, 123897846, 123897847, 123897849, 123899016, 123899762, 123906444, 123908678, 123915138.
Kaempferol 3-O-glucoside => Kaempferol-3-O-rutinoside. Kaempferol 3-O-glucoside + UDP-L-rhamnose <=> Kaempferol-3-O-rutinoside + UDP (R12046, EC 2.4.1.159). Catalysed by flavonol-3-O-glucoside L-rhamnosyltransferase: 123913265.
Kaempferol-3-O-galactoside => Kaempferol 3-O-beta-D-glucosylgalactoside. Kaempferol-3-O-galactoside + UDP-glucose <=> Kaempferol 3-O-beta-D-glucosylgalactoside + UDP (R08128, EC 2.4.1.-). Catalysed by flavonol-3-O-glucoside/galactoside glucosyltransferase: 123897843, 123897844, 123897846, 123897847, 123897849, 123899016, 123899762, 123906444, 123908678, 123915138.
